Organism: Spirodela polyrhiza
Source: SpirodelaCyc enzyme list, placed on PMN pathways by enzyme name (computationally predicted pathway/genome database)

Steps:
1. 4-coumarate + coenzyme A + ATP => (E)-4-coumaroyl-CoA + AMP + diphosphate (EC 6.2.1.12)
   enzyme: 4-coumarate--CoA ligase, encoded by SPIPO12G0053800, SPIPO5G0006100, SPIPO5G0067700, SPIPO10G0010700, SPIPO1G0050800
2. 3 H+ + (E)-4-coumaroyl-CoA + 3 malonyl-CoA => naringenin chalcone + 3 CO2 + 4 coenzyme A (EC 2.3.1.74)
   enzyme: naringenin-chalcone synthase, encoded by SPIPO4G0065100
3. naringenin chalcone => (2S)-naringenin (EC 5.5.1.6)
   enzyme: Chalcone isomerase, encoded by SPIPO29G0020600, SPIPO20G0010100, SPIPO8G0067600, SPIPO9G0012600
4. (2S)-naringenin + 2-oxoglutarate + dioxygen => (+)-dihydrokaempferol + succinate + CO2 (EC 1.14.11.9)
   no enzyme is linked to this step in the database
5. 4 H+ + (E)-4-coumaroyl-CoA + 3 malonyl-CoA + NADPH => isoliquiritigenin + 4 coenzyme A + 3 CO2 + NADP+ + H2O (EC 2.3.1.170)
   no enzyme is linked to this step in the database
   follows step 1

Genes (10): SPIPO12G0053800, SPIPO5G0006100, SPIPO5G0067700, SPIPO10G0010700, SPIPO1G0050800, SPIPO4G0065100, SPIPO29G0020600, SPIPO20G0010100, SPIPO8G0067600, SPIPO9G0012600

This is the pathway flavonoid biosynthesis

Identifier: PWY1F-FLAVSYN
Synonyms: flavonoid biosynthesis
Pathway class: Flavonoid Biosynthesis
Linked pathways: 4-coumarate -> phenylpropanoid biosynthesis, initial reactions; (+)-dihydrokaempferol -> flavonol biosynthesis -> leucopelargonidin and leucocyanidin biosynthesis
Evidence in the reference record: experimental
References: PMID 10536025

Summary (from the reference record of this pathway):
Flavonoids are secondary metabolites formed from phenylpropanoid and fatty acid derivatives and have important functions, acting as UV-B protectors [PMID 11724379], attractors of pollinators and seed dispersers, insect feeding attractors, anti-feedants, signal molecules in legume-rhizobium bacteria interactions [PMID 3738520], and fungicides. Flavonoids have also received a lot of attention due to their effect of human health. In some plant species, flavonoids are required for fertility, but this is not the case in Arabidopsis [PMID 8672888]. Biosynthesis is thought to occur in the cytoplasm through enzymes that are associated with the endoplasmatic reticulum membranes [PMID 3321063] where the enzymes form a large, macromolecular complex [PMID 10536025]. The structure of the major flavonoids in Arabidopsis have recently been described [PMID 10514319]. Under greenhouse conditions, only kaempferol glycosides accumulate in Arabidopsis. With higher UV exposure, quercetin metabolites can be detected as well [PMID 10514319]. Most flavonoids accumulate in the vacuole, the cuticular wax and in the cell wall [PMID 10975502]. Flavonoids constitute a relatively diverse family of aromatic molecules that are derived from Phenylalanine and malonyl-coenzyme A (CoA; via the fatty acidic pathway). [PMID 11402179] There are six major subgroups found in most higher plants: the chalcones, flavones, flavonols, flavandiols, anthocyanins, and condensed tannins (proanthocyanidins); a seventh group, the aurones, are not ubiquitos. Isoflavonoids are found mostly in legumes but also in a small number of non-legume plants and another specialized form of flavonoids, the phlobaphenes (monomers: 3-deoxyanthocyanins), have been detected in only a few species so far. Stilbenes, closely related to flavonoids, are synthesized by yet another group of unrelated species.
